EMBL GEMs Photobacterium galatheae S2753: Reactions with no subsystem
Organism: Photobacterium galatheae S2753
16 reactions and 14 genes.

1. Alcohol dehydrogenase (propanol) (ALCD3), EC 1.1.1.202
   NAD+ + 1-Propanol <=> H+ + NADH + Propanal  (cytosol)
   Genes: WP_036747459.1

2. 3 hydroxyacyl CoA dehydratase  3 hydroxydodecanoyl CoA (ECOAH5_2)
   (S)-3-Hydroxydodecanoyl-CoA <=> H2O + Trans Dodec 2 enoyl CoA  (cytosol)
   Genes: WP_036751797.1

3. NAD(P)H-flavin oxidoreductase (FLDO), EC 1.5.1.39
   Reduced FMN + NADP+ => FMN + H+ + NADPH  (cytosol)

4. Flavodoxin reductase (NADPH) (FLDR), EC 1.19.1.1, 1.19.1.
   H+ + NADPH + Flavodoxin (oxidized) - obsolete => NADP+ + Flavodoxin (reduced) - obsolete  (cytosol)
   Genes: (WP_036748804.1 and WP_036754680.1) or (WP_036749376.1 and WP_036756098.1) or (WP_036754680.1 and WP_036755217.1) or (WP_036755587.1 and WP_036756098.1)

5. Glutaredoxin reductase (GRXR), EC 1.8.4.2
   Glutaredoxin (oxidized) + 2 Reduced glutathione => Glutaredoxin (reduced) + Oxidized glutathione  (cytosol)
   Genes: WP_036749153.1

6. SCYSSL (SCYSSL_1)
   2 Reduced glutathione + S-Sulfo-L-cysteine <=> L-Cysteine + Oxidized glutathione + H+ + Sulfite  (cytosol)

7. Biomass reaction (Growth)
   0.000215957 10-Formyltetrahydrofolate + 0.497466 L-Alanine + 0.000215957 S-Adenosyl-L-methionine + 0.286451 L-Arginine + 0.233442 L-Asparagine + 0.233442 L-Aspartate + 52.4155 ATP + 0.00504062 Calcium + 0.00504062 Chloride + 0.000557809 CoA + 9.68419e-05 Co2+ + 0.129292 CTP + 0.000686609 Cu2+ + 0.0886878 L-Cysteine + 0.0253397 DATP + 0.0261638 DCTP + 0.0261638 DGTP + 0.0253397 DTTP + 0.000215957 FAD + 0.00650293 Fe2+ + 0.00756142 Fe3+ + 0.254849 L-Glutamine + 0.254849 L-Glutamate + 0.59329 Glycine + 0.208303 GTP + 47.0666 H2O + 0.0917461 L-Histidine + 0.281354 L-Isoleucine + 0.189029 Potassium + 0.436303 L-Leucine + 0.332324 L-Lysine + 0.148832 L-Methionine + 0.00840103 Magnesium + 0.000215957 5,10-Methylenetetrahydrofolate + 0.000669178 Mn2+ + 9.68419e-05 Menaquinol 8 + 0.00177318 NAD+ + 0.000432883 NADP+ + 0.179414 L-Phenylalanine + 0.214074 L-Proline + 0.000215957 Pyridoxal 5'-phosphate + 0.000215957 Riboflavin + 0.208977 L-Serine + 0.004201 Sulfate + 0.000215957 5,6,7,8-Tetrahydrofolate + 0.000215957 Thiamine diphosphate + 0.245675 L-Threonine + 0.0550478 L-Tryptophan + 0.133541 L-Tyrosine + 0.0968419 Undecaprenyl-diphospho-N-acetylmuramoyl-(N-acetylglucosamine)-L-ala-D-glu-meso-2,6-diaminopimeloyl-D-ala-D-ala + 0.139553 UTP + 0.409798 L-Valine + 0.000330231 Zinc => 52.2462 ADP + 52.2462 H+ + 52.242 Phosphate + 0.749462 Diphosphate  (cytosol)

8. Acetohydroxy acid isomeroreductase (KARA1i), EC 1.1.1.86
   (S)-2-Acetolactate + H+ + NADPH => (R)-2,3-Dihydroxy-3-methylbutanoate + NADP+  (cytosol)
   Genes: WP_036750509.1

9. 3-ketoacyl-CoA thiolase (KAT2), EC 2.3.1.9
   3-Oxohexanoyl-CoA + CoA => Acetyl-CoA + Butanoyl-CoA  (cytosol)
   Genes: WP_036748562.1 or WP_036751248.1 or WP_051641990.1

10. Hydroxymethylglutaryl CoA synthase (ir) (HMGCOASi), EC 2.3.3.10
   Acetoacetyl-CoA + Acetyl-CoA + H2O => CoA + H+ + Hydroxymethylglutaryl CoA  (cytosol)

11. 3-ketoacyl-CoA thiolase (KAT3), EC 2.3.1.9
   3-Oxooctanoyl-CoA + CoA => Acetyl-CoA + Hexanoyl-CoA (n-C6:0CoA)  (cytosol)
   Genes: WP_036748562.1 or WP_036751248.1

12. 3-ketoacyl-CoA thiolase (KAT4), EC 2.3.1.9
   3-Oxodecanoyl-CoA + CoA => Acetyl-CoA + Octanoyl-CoA (n-C8:0CoA)  (cytosol)
   Genes: WP_036748562.1 or WP_036751248.1

13. 3-ketoacyl-CoA thiolase (KAT5), EC 2.3.1.9
   3-Oxododecanoyl-CoA + CoA => Acetyl-CoA + Decanoyl-CoA (n-C10:0CoA)  (cytosol)
   Genes: WP_036748562.1 or WP_036751248.1

14. 3-ketoacyl-CoA thiolase (KAT6), EC 2.3.1.9
   3-Oxotetradecanoyl-CoA + CoA => Acetyl-CoA + Dodecanoyl-CoA (n-C12:0CoA)  (cytosol)
   Genes: WP_036748562.1 or WP_036751248.1

15. 3-ketoacyl-CoA thiolase (KAT7), EC 2.3.1.9
   3-Oxohexadecanoyl-CoA + CoA => Acetyl-CoA + Tetradecanoyl-CoA (n-C14:0CoA)  (cytosol)
   Genes: WP_036748562.1 or WP_036751248.1

16. Succinyldiaminopimelate transaminase (SDPTAi), EC 2.6.1.17
   L-Glutamate + N-Succinyl-2-L-amino-6-oxoheptanedioate => 2-Oxoglutarate + N-Succinyl-LL-2,6-diaminoheptanedioate  (cytosol)
   Genes: WP_036754584.1